One subsystem of EMBL GEMs Saccharopolyspora rectivirgula DSM 43747, a genome-scale metabolic model of Saccharopolyspora rectivirgula DSM 43747: 15 reactions and 12 genes.
The model file names no subsystems; reactions are grouped by the subsystem or pathway that their identifiers have in BiGG, VMH, KEGG or MetaCyc, so a group may be only a fragment of its pathway.

- Glycolaldehyde + H2O + NAD+ → Glycolate + 2 H+ + NADH in the cytosol. Glycolaldehyde dehydrogenase (EC 1.2.1.21), encoded by WP_029719359.1 or WP_029721588.1.
- ATP + 2 Amino 4 hydroxy 6 hydroxymethyl 7 8 dihydropteridine → AMP + H+ + 2 Amino 4 hydroxy 6 hydroxymethyl 7 8 dihydropteridine diphosphate in the cytosol. 2-amino-4-hydroxy-6-hydroxymethyldihydropteridine diphosphokinase, encoded by WP_029719806.1.
- 4-Aminobenzoate + 2 Amino 4 hydroxy 6 hydroxymethyl 7 8 dihydropteridine diphosphate → Dihydropteroate + Diphosphate in the cytosol. Dihydropteroate synthase (EC 2.5.1.15), encoded by WP_029719804.1 or WP_051387598.1.
- 5-Formyltetrahydrofolate + H+ → H2O + 5,10-Methenyltetrahydrofolate in the cytosol. Aminomethyltransferase (EC 2.1.2.10), encoded by WP_029719431.1.
- H2O + 5,10-Methenyltetrahydrofolate ⇌ 10-Formyltetrahydrofolate + H+ in the cytosol. Methenyltetrahydrofolate cyclohydrolase (EC 3.5.4.9), encoded by WP_029719392.1 or WP_029722232.1.
- 10-Formyltetrahydrofolate + H2O → Formate + H+ + 5,6,7,8-Tetrahydrofolate in the cytosol. Formyltetrahydrofolate deformylase (EC 3.5.1.10), encoded by WP_029719217.1.
- ATP + Formate + 5,6,7,8-Tetrahydrofolate → 10-Formyltetrahydrofolate + ADP + Phosphate in the cytosol. Formate-tetrahydrofolate ligase (EC 6.3.4.3), encoded by WP_029719392.1.
- Glycine + NAD+ + 5,6,7,8-Tetrahydrofolate → CO2 + 5,10-Methylenetetrahydrofolate + NADH + Ammonium in the cytosol. Glycine Cleavage System (EC 2.1.2.10), encoded by WP_029720323.1.
- 5,10-Methylenetetrahydrofolate + NADP+ ⇌ 5,10-Methenyltetrahydrofolate + NADPH in the cytosol. Methylenetetrahydrofolate dehydrogenase (NADP) (EC 1.5.1.5), encoded by WP_029722232.1.
- H2O + 5,10-Methenyltetrahydrofolate → 5-Formyltetrahydrofolate + H+ in the cytosol. Tetrahydrofolate aminomethyltransferase (EC 2.1.2.10), no gene assigned.
- 5-Formyltetrahydrofolate + ATP → ADP + 5,10-Methenyltetrahydrofolate + Phosphate in the cytosol. 5 formethyltetrahydrofolate cyclo ligase (EC 6.3.3.2), encoded by WP_029719832.1.
- 5,10-Methylenetetrahydrofolate + NAD+ → 5,10-Methenyltetrahydrofolate + NADH in the cytosol. Methylenetetrahydrofolate dehydrogenase  NAD (EC 1.5.1.15), encoded by WP_029722232.1.
- 2 H+ + 5,10-Methylenetetrahydrofolate + NADH → 5-Methyltetrahydrofolate + NAD+ in the cytosol. 5,10-methylenetetrahydrofolate reductase (NADH) (EC 1.5.1.20), encoded by WP_029719597.1.
- H+ + 5,10-Methylenetetrahydrofolate + NADH → 5-Methyltetrahydrofolate + NAD+ in the cytosol. 5,10-methylenetetrahydrofolate reductase (NADH) (EC 1.5.1.20), encoded by WP_029719597.1.
- 2 H+ + 5,10-Methylenetetrahydrofolate + NADPH → 5-Methyltetrahydrofolate + NADP+ in the cytosol. 5 10 methylenetetrahydrofolatereductase  NADPH (EC 1.5.1.20), encoded by WP_029719597.1.

Subsystem: Folate Metabolism